A KEGG organism pathway
Organism: Methylophilus sp. TWE2 (Prokaryotes > Bacteria > Betaproteobacteria > Methylophilus)
The steps and any description are KEGG's general ones. This genome's genes are matched to them by orthology.

## Reactions
- 1-Acyl-sn-glycerol 3-phosphate => Phosphatidate. Phosphatidate + CoA <=> 1-Acyl-sn-glycerol 3-phosphate + Acyl-CoA (R02241, EC 2.3.1.51). Catalysed by 1-acyl-sn-glycerol-3-phosphate acyltransferase: ACJ67_11415, ACJ67_11875.
- D-Glucose 1-phosphate => UDP-glucose. UTP + D-Glucose 1-phosphate <=> Diphosphate + UDP-glucose (R00289, EC 2.7.7.9). Catalysed by UTP---glucose-1-phosphate uridylyltransferase: ACJ67_11440.
- Acyl phosphate + sn-Glycerol 3-phosphate => 1-Acyl-sn-glycerol 3-phosphate. Acyl phosphate + sn-Glycerol 3-phosphate <=> 1-Acyl-sn-glycerol 3-phosphate + Orthophosphate (R12241, EC 2.3.1.275). Catalysed by acyl phosphate:glycerol-3-phosphate acyltransferase: ACJ67_12925.
- 1,2-Diacyl-sn-glycerol => Phosphatidate. ATP + 1,2-Diacyl-sn-glycerol <=> ADP + Phosphatidate (R02240, EC 2.7.1.107). Catalysed by diacylglycerol kinase (ATP): ACJ67_13665.
- 1,2-Diacyl-sn-glycerol => 1,2-Diacyl-3-alpha-D-glucosyl-sn-glycerol. UDP-glucose + 1,2-Diacyl-sn-glycerol <=> UDP + 1,2-Diacyl-3-alpha-D-glucosyl-sn-glycerol (R10850, EC 2.4.1.337). Catalysed by 1,2-diacylglycerol 3-alpha-glucosyltransferase: ACJ67_05710.
- Glycerone => Glycerone phosphate. Phosphoenolpyruvate + Glycerone <=> Pyruvate + Glycerone phosphate (R01012, EC 2.7.1.121). Catalysed by phosphoenolpyruvate---glycerone phosphotransferase subunit DhaK: ACJ67_05785; phosphoenolpyruvate---glycerone phosphotransferase subunit DhaL: ACJ67_05790.
- Glycerol <=> D-Glyceraldehyde. Glycerol + NADP+ <=> D-Glyceraldehyde + NADPH + H+ (R01041, EC 1.1.1.2). Catalysed by alcohol dehydrogenase (NADP+): ACJ67_11610.
- Acyl-[acyl-carrier protein] => Acyl phosphate. Acyl-[acyl-carrier protein] + Orthophosphate <=> Acyl phosphate + Acyl-carrier protein (R12240, EC 2.3.1.274). Catalysed by phosphate acyltransferase: ACJ67_07290.

Name of this pathway: Glycerolipid metabolism - Methylophilus sp. TWE2
KEGG pathway meu00561
Class: Metabolism > Lipid metabolism
